L-proline biosynthesis in Lophiotrema nucula

Class: Amino-acid biosynthesis. Proteins placed by automatic annotation (unreviewed entries).

Sub-pathway: L-glutamate 5-semialdehyde from L-glutamate
Step 2 of 2: glutamate-5-semialdehyde dehydrogenase (EC 1.2.1.41). Genes: BDV96DRAFT_493547 (A0A6A5Z9U3)
  L-glutamate 5-semialdehyde + phosphate + NADP(+) = L-glutamyl 5-phosphate + NADPH + H(+) [RHEA:19541]

Sub-pathway: L-proline from L-glutamate 5-semialdehyde
Step 1 of 1: pyrroline-5-carboxylate reductase (EC 1.5.1.2). Genes: BDV96DRAFT_497475 (A0A6A5Z011)
  L-proline + NADP(+) = (S)-1-pyrroline-5-carboxylate + NADPH + 2 H(+) [RHEA:14109]

Not placed at a step:
Other members. Genes: BDV96DRAFT_497808 (A0A6A5YZ57)
